IMP biosynthesis via de novo pathway in Helicobacter magdeburgensis

Class: Purine metabolism. Proteins placed by automatic annotation (unreviewed entries).

Sub-pathway: IMP from 5-formamido-1-(5-phospho-D-ribosyl)imidazole-4-carboxamide
Step 1 of 1: IMP cyclohydrolase (EC 3.5.4.10); phosphoribosylaminoimidazolecarboxamide formyltransferase (EC 2.1.2.3). Genes: purH (LS74_004020, A0A4U8T0T6)
  IMP + H2O = 5-formamido-1-(5-phospho-D-ribosyl)imidazole-4-carboxamide [RHEA:18445]
  (6R)-10-formyltetrahydrofolate + 5-amino-1-(5-phospho-beta-D-ribosyl)imidazole-4-carboxamide = 5-formamido-1-(5-phospho-D-ribosyl)imidazole-4-carboxamide + (6S)-5,6,7,8-tetrahydrofolate [RHEA:22192]

Sub-pathway: N(1)-(5-phospho-D-ribosyl)glycinamide from 5-phospho-alpha-D-ribose 1-diphosphate
Step 1 of 2: amidophosphoribosyltransferase (EC 2.4.2.14). Genes: purF (LS74_004055, A0A4U8T0J0)
  5-phospho-beta-D-ribosylamine + L-glutamate + diphosphate = 5-phospho-alpha-D-ribose 1-diphosphate + L-glutamine + H2O [RHEA:14905]
Step 2 of 2: phosphoribosylamine--glycine ligase (EC 6.3.4.13). Genes: purD (LS74_004710, A0A4U8SZW3)
  5-phospho-beta-D-ribosylamine + glycine + ATP = N(1)-(5-phospho-beta-D-ribosyl)glycinamide + ADP + phosphate + H(+) [RHEA:17453]

Sub-pathway: N(2)-formyl-N(1)-(5-phospho-D-ribosyl)glycinamide from N(1)-(5-phospho-D-ribosyl)glycinamide (10-formyl THF route)
Step 1 of 1: phosphoribosylglycinamide formyltransferase 1 (EC 2.1.2.2). Genes: purN (LS74_003985, A0A4U8T2U7)
  N(1)-(5-phospho-beta-D-ribosyl)glycinamide + (6R)-10-formyltetrahydrofolate = N(2)-formyl-N(1)-(5-phospho-beta-D-ribosyl)glycinamide + (6S)-5,6,7,8-tetrahydrofolate + H(+) [RHEA:15053]

Sub-pathway: 5-amino-1-(5-phospho-D-ribosyl)imidazole from N(2)-formyl-N(1)-(5-phospho-D-ribosyl)glycinamide
Step 1 of 2: phosphoribosylformylglycinamidine synthase (EC 6.3.5.3). Genes: purL (LS74_005470, A0A4U8SZH8), purS (LS74_001780, A0A4U8T1Z2)
  N(2)-formyl-N(1)-(5-phospho-beta-D-ribosyl)glycinamide + L-glutamine + ATP + H2O = 2-formamido-N(1)-(5-O-phospho-beta-D-ribosyl)acetamidine + L-glutamate + ADP + phosphate + H(+) [RHEA:17129]
Step 1 of 2: phosphoribosylformylglycinamidine synthase (EC 6.3.5.3); glutaminase (EC 3.5.1.2). Genes: purQ (LS74_001775, A0A4U8T2K0)
  N(2)-formyl-N(1)-(5-phospho-beta-D-ribosyl)glycinamide + L-glutamine + ATP + H2O = 2-formamido-N(1)-(5-O-phospho-beta-D-ribosyl)acetamidine + L-glutamate + ADP + phosphate + H(+) [RHEA:17129]
  L-glutamine + H2O = L-glutamate + NH4(+) [RHEA:15889]
Step 2 of 2: phosphoribosylformylglycinamidine cyclo-ligase (EC 6.3.3.1). Genes: purM (LS74_003210, A0A4V6I1P3)
  2-formamido-N(1)-(5-O-phospho-beta-D-ribosyl)acetamidine + ATP = 5-amino-1-(5-phospho-beta-D-ribosyl)imidazole + ADP + phosphate + H(+) [RHEA:23032]

Sub-pathway: 5-amino-1-(5-phospho-D-ribosyl)imidazole-4-carboxylate from 5-amino-1-(5-phospho-D-ribosyl)imidazole (N5-CAIR route)
Step 2 of 2: 5-(carboxyamino)imidazole ribonucleotide mutase (EC 5.4.99.18). Genes: purE (LS74_004335, A0A4U8SZR0)
  5-carboxyamino-1-(5-phospho-D-ribosyl)imidazole + H(+) = 5-amino-1-(5-phospho-D-ribosyl)imidazole-4-carboxylate [RHEA:13193]

Sub-pathway: 5-amino-1-(5-phospho-D-ribosyl)imidazole-4-carboxamide from 5-amino-1-(5-phospho-D-ribosyl)imidazole-4-carboxylate
Step 1 of 2: phosphoribosylaminoimidazolesuccinocarboxamide synthase (EC 6.3.2.6). Genes: purC (LS74_001785, A0A4U8T207)
  5-amino-1-(5-phospho-D-ribosyl)imidazole-4-carboxylate + L-aspartate + ATP = (2S)-2-[5-amino-1-(5-phospho-beta-D-ribosyl)imidazole-4-carboxamido]succinate + ADP + phosphate + 2 H(+) [RHEA:22628]
Step 2 of 2: adenylosuccinate lyase (EC 4.3.2.2). Genes: LS74_006585 (A0A4U8SYP1)
  (2S)-2-[5-amino-1-(5-phospho-beta-D-ribosyl)imidazole-4-carboxamido]succinate = 5-amino-1-(5-phospho-beta-D-ribosyl)imidazole-4-carboxamide + fumarate [RHEA:23920]
  N(6)-(1,2-dicarboxyethyl)-AMP = fumarate + AMP [RHEA:16853]

Sub-pathway: formate from 10-formyl-5,6,7,8-tetrahydrofolate
Step 1 of 1: formyltetrahydrofolate deformylase (EC 3.5.1.10). Genes: purU (LS74_000800, A0A4U8T3L4)
  (6R)-10-formyltetrahydrofolate + H2O = (6S)-5,6,7,8-tetrahydrofolate + formate + H(+) [RHEA:19833]
